Prephenate biosynthesis in Alteribacter keqinensis

Class: Metabolic intermediate biosynthesis. Proteins placed by automatic annotation (unreviewed entries).

Sub-pathway: prephenate from chorismate
Step 1 of 1: chorismate mutase (EC 5.4.99.5). Genes: aroH (EBO34_04125, A0A3M7TUC7)
  chorismate = prephenate [RHEA:13897]
